L-arginine biosynthesis in Limimaricola cinnabarinus

Class: Amino-acid biosynthesis. Proteins placed by automatic annotation (unreviewed entries).

Sub-pathway: N(2)-acetyl-L-ornithine from L-glutamate
Step 1 of 4: amino-acid N-acetyltransferase (EC 2.3.1.1); glutamate N-acetyltransferase (EC 2.3.1.35). Genes: argJ (CJ301_05805, A0A2G1MHM3)
  L-glutamate + acetyl-CoA = N-acetyl-L-glutamate + CoA + H(+) [RHEA:24292]
  N(2)-acetyl-L-ornithine + L-glutamate = N-acetyl-L-glutamate + L-ornithine [RHEA:15349]
Step 2 of 4: acetylglutamate kinase (EC 2.7.2.8). Genes: argB (CJ301_12565, A0A2G1MEQ5)
  N-acetyl-L-glutamate + ATP = N-acetyl-L-glutamyl 5-phosphate + ADP [RHEA:14629]
Step 3 of 4: N-acetyl-gamma-glutamyl-phosphate reductase (EC 1.2.1.38). Genes: argC (CJ301_11385, A0A2G1MF78)
  N-acetyl-L-glutamate 5-semialdehyde + phosphate + NADP(+) = N-acetyl-L-glutamyl 5-phosphate + NADPH + H(+) [RHEA:21588]
Step 4 of 4: acetylornithine transaminase (EC 2.6.1.11). Genes: argD (CJ301_16135, A0A2G1MCN7)
  N(2)-acetyl-L-ornithine + 2-oxoglutarate = N-acetyl-L-glutamate 5-semialdehyde + L-glutamate [RHEA:18049]

Sub-pathway: carbamoyl phosphate from bicarbonate
Step 1 of 1: carbamoyl-phosphate synthase (glutamine-hydrolyzing) (EC 6.3.5.5). Genes: carA (CJ301_03385, A0A2G1MJ83)
  hydrogencarbonate + L-glutamine + 2 ATP + H2O = carbamoyl phosphate + L-glutamate + 2 ADP + phosphate + 2 H(+) [RHEA:18633]
  L-glutamine + H2O = L-glutamate + NH4(+) [RHEA:15889]
Step 1 of 1: carbamoyl-phosphate synthase (glutamine-hydrolyzing) (EC 6.3.5.5); carbamoyl-phosphate synthase (ammonia) (EC 6.3.4.16). Genes: carB (CJ301_12250, A0A2G1MEU0)
  hydrogencarbonate + L-glutamine + 2 ATP + H2O = carbamoyl phosphate + L-glutamate + 2 ADP + phosphate + 2 H(+) [RHEA:18633]
  hydrogencarbonate + NH4(+) + 2 ATP = carbamoyl phosphate + 2 ADP + phosphate + 2 H(+) [RHEA:18029]

Sub-pathway: L-arginine from L-ornithine and carbamoyl phosphate
Step 2 of 3: argininosuccinate synthase (EC 6.3.4.5). Genes: argG (CJ301_05965, A0A2G1MI15)
  L-citrulline + L-aspartate + ATP = 2-(N(omega)-L-arginino)succinate + AMP + diphosphate + H(+) [RHEA:10932]
Step 3 of 3: argininosuccinate lyase (EC 4.3.2.1). Genes: argH (CJ301_09075, A0A2G1MGK2), argH (CJ301_07605, A0A2G1MHK1)
  2-(N(omega)-L-arginino)succinate = fumarate + L-arginine [RHEA:24020]
